One subsystem of EMBL GEMs Salinivirga cyanobacteriivorans L21 Spi D4, a genome-scale metabolic model of Salinivirga cyanobacteriivorans L21 Spi D4: 5 reactions and 4 genes.
The model file names no subsystems; reactions are grouped by the subsystem or pathway that their identifiers have in BiGG, VMH, KEGG or MetaCyc, so a group may be only a fragment of its pathway.

1. L-alanine dehydrogenase, EC 1.4.1.1
   L-Alanine + H2O + NAD+ -> H+ + NADH + Ammonium + Pyruvate  (cytosol)
   Genes: WP_057953375.1

2. Phenylacetate-CoA ligase (indoleacetate)
   ATP + CoA + Indole 3 acetate -> AMP + Diphosphate + S-2-(indol-3-yl)acetyl-CoA  (cytosol)

3. PUTA3, EC 1.2.1.88
   L-Glutamate 5-semialdehyde + H2O + NAD+ -> L-Glutamate + 2 H+ + NADH  (cytosol)
   Genes: WP_057954856.1

4. Ornithine transacetylase, EC 2.3.1.35
   N2-Acetyl-L-ornithine + L-Glutamate <-> N-Acetyl-L-glutamate + Ornithine  (cytosol)
   Genes: WP_057953341.1 or WP_057954900.1

5. Phosphoserine:homoserine phosphotransferase
   L-Homoserine + O-Phospho-L-serine -> O-Phospho-L-homoserine + L-Serine  (cytosol)

Genes: WP_057953375.1, WP_057953341.1, WP_057954900.1, WP_057954856.1

Subsystem: Amino Acid Metabolism